Coenzyme A biosynthesis in Mycobacterium adipatum

Class: Cofactor biosynthesis. Proteins placed by automatic annotation (unreviewed entries).

Sub-pathway: CoA from (R)-pantothenate
Step 1 of 5: pantothenate kinase (EC 2.7.1.33). Genes: coaX (A7U43_06375, A0A172UJF8), coaA (A7U43_09245, A0A172UJY1)
  (R)-pantothenate + ATP = (R)-4'-phosphopantothenate + ADP + H(+) [RHEA:16373]
Step 3 of 5: phosphopantothenoylcysteine decarboxylase (EC 4.1.1.36); phosphopantothenate--cysteine ligase (CTP) (EC 6.3.2.5). Genes: coaBC (A7U43_17755, A0A172UQ61)
  N-[(R)-4-phosphopantothenoyl]-L-cysteine + H(+) = (R)-4'-phosphopantetheine + CO2 [RHEA:16793]
  (R)-4'-phosphopantothenate + L-cysteine + CTP = N-[(R)-4-phosphopantothenoyl]-L-cysteine + CMP + diphosphate + H(+) [RHEA:19397]
Step 4 of 5: pantetheine-phosphate adenylyltransferase (EC 2.7.7.3). Genes: coaD (A7U43_20140, A0A172UQR4)
  (R)-4'-phosphopantetheine + ATP + H(+) = 3'-dephospho-CoA + diphosphate [RHEA:19801]
Step 5 of 5: dephospho-CoA kinase (EC 2.7.1.24). Genes: coaE (A7U43_14195, A0A172UVC9)
  3'-dephospho-CoA + ATP = ADP + CoA + H(+) [RHEA:18245]
